Beta-alanine biosynthesis III

Organism: Triticum timopheevii subsp. timopheevii
Source: Plant Reactome R-TTI-1119297; GO: beta-alanine biosynthetic process (GO:0019483)

Inferred computationally, by protein orthology, from the curated rice pathway; names of forms and residue numbers follow that pathway's proteins.

Part of: Amino acid biosynthesis

Steps, following the curated links (steps without a link are placed after those that make their inputs):

1. Conversion of uracil to dihydrouracil
NADPH + Ura => 5,6-Dihydrouracil + NADP+
Location: plastid stroma
Enzyme or catalyst: Homologues of dihydropyrimidine dehydrogenase, dihydropyrimidine dehydrogenase (NADP+) activity (EC 1.3.1.2)
Where:
  Ura = uracil
  Homologues of dihydropyrimidine dehydrogenase = any of Tritim_EIv0.3_1228610, Tritim_EIv0.3_1336850

2. Conversion of dihydrouracil to ureidopropionate
H2O + 5,6-Dihydrouracil => UPROP
Location: cytosol
Enzyme or catalyst: Homologues of dihydropyrimidinase, dihydropyrimidinase activity (EC 3.5.2.2)
Where:
  UPROP = N-carbamoyl-beta-alaninate
  Homologues of dihydropyrimidinase = any of Tritim_EIv0.3_0631560, Tritim_EIv0.3_0528990
Next: step 3

3. Formation of Beta-alanine from ureidopropionate
H2O + UPROP => NH3 + CO2 + b-Ala
Location: cytosol
Enzyme or catalyst: Homologues of Beta-ureidopropionase, beta-ureidopropionase activity (EC 3.5.1.6)
Where:
  b-Ala = beta-alanine zwitterion
  Homologues of Beta-ureidopropionase = any of Tritim_EIv0.3_0977270, Tritim_EIv0.3_1099940, Tritim_EIv0.3_1100420
Leads on, in another pathway, to: Beta-alanine betaine biosynthesis

Members (7): Tritim_EIv0.3_0528990, Tritim_EIv0.3_0631560, Tritim_EIv0.3_0977270, Tritim_EIv0.3_1099940, Tritim_EIv0.3_1100420, Tritim_EIv0.3_1228610, Tritim_EIv0.3_1336850